One subsystem of AGORA2 Lactobacillus oligofermentans DSM 15707 LMG 22743, a genome-scale metabolic model of Lactobacillus oligofermentans DSM 15707 LMG 22743, version 2.01: 142 reactions and 18 genes.
Reactions are grouped by the subsystem they have in other AGORA2 strains.

1. 1,3-propanediol dehydrogenase, reversible, EC 1.1.1.202
   3-Hydroxypropanal + proton + Nicotinamide adenine dinucleotide - reduced <=> Propane-1,3-diol + Nicotinamide adenine dinucleotide  (cytoplasm)
   Genes: FC70_RS05660

2. apolipoprotein N acyl transferase, EC 2.3.1.-
   Acetyl-CoA + Water + 2,3,4,5-Tetrahydrodipicolinate <=> N Acetyl L 2 amino 6 oxopimelate + Coenzyme A  (cytoplasm)
   Genes: FC70_RS02210

3. myristoyl-cardiolipin synthase, EC 2.7.8.-
   2 Phosphatidylglycerol (ditetradecanoyl, n-C14:0) <=> cardiolipin (tetratetradecanoyl, n-C14:0) + Glycerol  (cytoplasm)
   Genes: FC70_RS02040 or FC70_RS06890

4. palmitoyl-cardiolipin synthase, EC 2.7.8.-
   2 Phosphatidylglycerol (dihexadecanoyl, n-C16:0) <=> cardiolipin (tetrahexadecanoyl, n-C16:0) + Glycerol  (cytoplasm)
   Genes: FC70_RS02040 or FC70_RS06890

5. stearoyl-cardiolipin synthase, EC 2.7.8.-
   2 Phosphatidylglycerol (dioctadecanoyl, n-C18:0) <=> cardiolipin (tetraoctadecanoyl, n-C18:0) + Glycerol  (cytoplasm)
   Genes: FC70_RS06890 or FC70_RS02040

6. anteisopentadecanoyl-cardiolipin synthase, EC 2.7.8.-
   2 Phosphatidylglycerol (12-methyl-tetradecanoyl, anteiso-C15) <=> cardiolipin (12-methyl-tetradecanoyl, anteiso-C15) + Glycerol  (cytoplasm)
   Genes: FC70_RS02040 or FC70_RS06890

7. anteisoheptadecanoyl-cardiolipin synthase, EC 2.7.8.-
   2 Phosphatidylglycerol (14-methyl-hexadecanoyl, anteiso-C17) <=> cardiolipin (14-methyl-hexadecanoyl, anteiso-C17) + Glycerol  (cytoplasm)
   Genes: FC70_RS02040 or FC70_RS06890

8. isotetradecanoyl-cardiolipin synthase, EC 2.7.8.-
   2 Phosphatidylglycerol (12-methyltridecanoyl, iso-C14) <=> cardiolipin (12-methyl-tridecanoyl, iso-C14) + Glycerol  (cytoplasm)
   Genes: FC70_RS06890 or FC70_RS02040

9. isopentadecanoyl-cardiolipin synthase, EC 2.7.8.-
   2 Phosphatidylglycerol (13-methyltetradecanoyl, iso-C15) <=> cardiolipin (13-methyl-tetradecanoyl, iso-C15) + Glycerol  (cytoplasm)
   Genes: FC70_RS02040 or FC70_RS06890

10. isohexadecanoyl-cardiolipin synthase, EC 2.7.8.-
   2 Phosphatidylglycerol (14-methylpentadecanoyl, iso-C16) <=> cardiolipin (14-methyl-pentadecanoyl, iso-C16) + Glycerol  (cytoplasm)
   Genes: FC70_RS02040 or FC70_RS06890

11. isoheptadecanoyl-cardiolipin synthase, EC 2.7.8.-
   2 Phosphatidylglycerol (15-methyl-hexadecanoyl, iso-C17) <=> cardiolipin (15-methyl-hexadecanoyl, iso-C17) + Glycerol  (cytoplasm)
   Genes: FC70_RS06890 or FC70_RS02040

12. Glycerol dehydrogenase, EC 1.1.1.6
   Glycerol + Nicotinamide adenine dinucleotide => glycerone + proton + Nicotinamide adenine dinucleotide - reduced  (cytoplasm)
   Genes: FC70_RS06135

13. Glycerol Kinase, EC 2.7.1.30
   ATP + Glycerol => ADP + Glycerol 3-phosphate + proton  (cytoplasm)
   Genes: FC70_RS05595 or FC70_RS08650

14. glycerol-3-phosphate acyltransferase (C12:0), EC 2.3.1.15
   Dodecanoyl-ACP (n-C12:0ACP) + Glycerol 3-phosphate => 1-acyl-sn-glycerol 3-phosphate(2-) + acyl carrier protein  (cytoplasm)
   Genes: FC70_RS08445 and FC70_RS08725

15. 1-tetradecanoyl-sn-glycerol 3-phosphate O-acyltransferase (n-C12:0), EC 2.3.1.51
   1-acyl-sn-glycerol 3-phosphate(2-) + Dodecanoyl-ACP (n-C12:0ACP) => acyl carrier protein + 1,2-didodecanoyl-sn-glycerol 3-phosphate  (cytoplasm)
   Genes: FC70_RS07725

16. CDP-diacylglycerol synthetase (n-C12:0), EC 2.7.7.41
   CTP + proton + 1,2-didodecanoyl-sn-glycerol 3-phosphate => CDP-1,2-didodecanoylglycerol + Diphosphate  (cytoplasm)
   Genes: FC70_RS07770

17. Phosphatidylglycerol synthase (n-C12:0), EC 2.7.8.5
   CDP-1,2-didodecanoylglycerol + Glycerol 3-phosphate => CMP + proton + Phosphatidylglycerophosphate (didodecanoyl, n-C12:0)  (cytoplasm)
   Genes: FC70_RS02065

18. Lysophospholipase L1 (2-acylglycerophosphotidate, n-C12:0), EC 3.1.1.5
   1-acyl-sn-glycerol 3-phosphate(2-) + Water => laurate + Glycerol 3-phosphate + proton  (cytoplasm)
   Genes: FC70_RS05155

19. glycerol-3-phosphate acyltransferase (C14:0), EC 2.3.1.15
   Glycerol 3-phosphate + Myristoyl-ACP (n-C14:0ACP) => 1-tetradecanoyl-sn-glycerol 3-phosphate + acyl carrier protein  (cytoplasm)
   Genes: FC70_RS08445 and FC70_RS08725

20. myristoyl-1-acylglycerol-3-phosphate O-acyltransferase, EC 2.3.1.51
   1-tetradecanoyl-sn-glycerol 3-phosphate + Tetradecanoyl-CoA (n-C14:0CoA) => Coenzyme A + 1,2-ditetradecanoyl-sn-glycerol 3-phosphate  (cytoplasm)
   Genes: FC70_RS07725

21. CDP-diacylglycerol synthetase (n-C14:0), EC 2.7.7.41
   CTP + proton + 1,2-ditetradecanoyl-sn-glycerol 3-phosphate => CDP-1,2-ditetradecanoylglycerol + Diphosphate  (cytoplasm)
   Genes: FC70_RS07770

22. Phosphatidylglycerol synthase (n-C14:0), EC 2.7.8.5
   CDP-1,2-ditetradecanoylglycerol + Glycerol 3-phosphate => CMP + proton + Phosphatidylglycerophosphate (ditetradecanoyl, n-C14:0)  (cytoplasm)
   Genes: FC70_RS02065

23. 1-tetradecanoyl-sn-glycerol 3-phosphate O-acyltransferase (n-C14:0), EC 2.3.1.51
   1-tetradecanoyl-sn-glycerol 3-phosphate + Myristoyl-ACP (n-C14:0ACP) => acyl carrier protein + 1,2-ditetradecanoyl-sn-glycerol 3-phosphate  (cytoplasm)
   Genes: FC70_RS07725

24. Lysophospholipase L1 (2-acylglycerophosphotidate, n-C14:0), EC 3.1.1.5
   1-tetradecanoyl-sn-glycerol 3-phosphate + Water => Glycerol 3-phosphate + proton + tetradecanoate (n-C14:0)  (cytoplasm)
   Genes: FC70_RS05155

25. glycerol-3-phosphate acyltransferase (C14:1), EC 2.3.1.15
   Glycerol 3-phosphate + cis-tetradec-7-enoyl-[acyl-carrier protein] (n-C14:1) => 1-tetradec-7-enoyl-sn-glycerol 3-phosphate + acyl carrier protein  (cytoplasm)
   Genes: FC70_RS08445 and FC70_RS08725

26. 1-tetradec-7-enoyl-sn-glycerol 3-phosphate O-acyltransferase (n-C14:1), EC 2.3.1.51
   1-tetradec-7-enoyl-sn-glycerol 3-phosphate + cis-tetradec-7-enoyl-[acyl-carrier protein] (n-C14:1) => acyl carrier protein + 1,2-ditetradec-7-enoyl-sn-glycerol 3-phosphate  (cytoplasm)
   Genes: FC70_RS07725

27. CDP-diacylglycerol synthetase (n-C14:1), EC 2.7.7.41
   CTP + proton + 1,2-ditetradec-7-enoyl-sn-glycerol 3-phosphate => CDP-1,2-ditetradec-7-enoylglycerol + Diphosphate  (cytoplasm)
   Genes: FC70_RS07770

28. Phosphatidylglycerol synthase (n-C14:1), EC 2.7.8.5
   CDP-1,2-ditetradec-7-enoylglycerol + Glycerol 3-phosphate => CMP + proton + Phosphatidylglycerophosphate (ditetradec-7-enoyl, n-C14:1)  (cytoplasm)
   Genes: FC70_RS02065

29. Lysophospholipase L1 (2-acylglycerophosphotidate, n-C14:1), EC 3.1.1.5
   1-tetradec-7-enoyl-sn-glycerol 3-phosphate + Water => Glycerol 3-phosphate + proton + tetradecenoate (n-C14:1)  (cytoplasm)
   Genes: FC70_RS05155

30. glycerol-3-phosphate acyltransferase (C16:0), EC 2.3.1.15
   Glycerol 3-phosphate + Palmitoyl-ACP (n-C16:0ACP) => 1-hexadecanoyl-sn-glycerol 3-phosphate + acyl carrier protein  (cytoplasm)
   Genes: FC70_RS08445 and FC70_RS08725

31. palmitoyl-1-acylglycerol-3-phosphate O-acyltransferase, EC 2.3.1.51
   1-hexadecanoyl-sn-glycerol 3-phosphate + Palmitoyl-CoA (n-C16:0CoA) => Coenzyme A + 1,2-dihexadecanoyl-sn-glycerol 3-phosphate  (cytoplasm)
   Genes: FC70_RS07725

32. CDP-diacylglycerol synthetase (n-C16:0), EC 2.7.7.41
   CTP + proton + 1,2-dihexadecanoyl-sn-glycerol 3-phosphate => CDP-1,2-dihexadecanoylglycerol + Diphosphate  (cytoplasm)
   Genes: FC70_RS07770

33. Phosphatidylglycerol synthase (n-C16:0), EC 2.7.8.5
   CDP-1,2-dihexadecanoylglycerol + Glycerol 3-phosphate => CMP + proton + Phosphatidylglycerophosphate (dihexadecanoyl, n-C16:0)  (cytoplasm)
   Genes: FC70_RS02065

34. 1-hexadecanoyl-sn-glycerol 3-phosphate O-acyltransferase (n-C16:0), EC 2.3.1.51
   1-hexadecanoyl-sn-glycerol 3-phosphate + Palmitoyl-ACP (n-C16:0ACP) => acyl carrier protein + 1,2-dihexadecanoyl-sn-glycerol 3-phosphate  (cytoplasm)
   Genes: FC70_RS07725

35. Lysophospholipase L1 (2-acylglycerophosphotidate, n-C16:0), EC 3.1.1.5
   1-hexadecanoyl-sn-glycerol 3-phosphate + Water => Glycerol 3-phosphate + proton + Hexadecanoate (n-C16:0)  (cytoplasm)
   Genes: FC70_RS05155

36. glycerol-3-phosphate acyltransferase (C16:1), EC 2.3.1.15
   Glycerol 3-phosphate + cis-hexadec-9-enoyl-[acyl-carrier protein] (n-C16:1) => 1-hexadec-9-enoyl-sn-glycerol 3-phosphate + acyl carrier protein  (cytoplasm)
   Genes: FC70_RS08725 and FC70_RS08445

37. 1-hexadec-7-enoyl-sn-glycerol 3-phosphate O-acyltransferase (n-C16:1), EC 2.3.1.51
   1-hexadec-9-enoyl-sn-glycerol 3-phosphate + cis-hexadec-9-enoyl-[acyl-carrier protein] (n-C16:1) => acyl carrier protein + 1,2-dihexadec-9-enoyl-sn-glycerol 3-phosphate  (cytoplasm)
   Genes: FC70_RS07725

38. CDP-diacylglycerol synthetase (n-C16:1), EC 2.7.7.41
   CTP + proton + 1,2-dihexadec-9-enoyl-sn-glycerol 3-phosphate => CDP-1,2-dihexadec-9-enoylglycerol + Diphosphate  (cytoplasm)
   Genes: FC70_RS07770

39. Phosphatidylglycerol synthase (n-C16:1), EC 2.7.8.5
   CDP-1,2-dihexadec-9-enoylglycerol + Glycerol 3-phosphate => CMP + proton + Phosphatidylglycerophosphate (dihexadec-9-enoyl, n-C16:1)  (cytoplasm)
   Genes: FC70_RS02065

40. Lysophospholipase L1 (2-acylglycerophosphotidate, n-C16:1), EC 3.1.1.5
   1-hexadec-9-enoyl-sn-glycerol 3-phosphate + Water => Glycerol 3-phosphate + proton + Hexadecenoate (n-C16:1)  (cytoplasm)
   Genes: FC70_RS05155

41. glycerol-3-phosphate acyltransferase (C18:0), EC 2.3.1.15
   Glycerol 3-phosphate + Octadecanoyl-ACP (n-C18:0ACP) => 1-octadecanoyl-sn-glycerol 3-phosphate + acyl carrier protein  (cytoplasm)
   Genes: FC70_RS08445 and FC70_RS08725

42. stearoyl-1-acylglycerol-3-phosphate O-acyltransferase, EC 2.3.1.51
   1-octadecanoyl-sn-glycerol 3-phosphate + Stearoyl-CoA (n-C18:0CoA) => Coenzyme A + 1,2-dioctadecanoyl-sn-glycerol 3-phosphate  (cytoplasm)
   Genes: FC70_RS07725

43. CDP-diacylglycerol synthetase (n-C18:0), EC 2.7.7.41
   CTP + proton + 1,2-dioctadecanoyl-sn-glycerol 3-phosphate => CDP-1,2-dioctadecanoylglycerol + Diphosphate  (cytoplasm)
   Genes: FC70_RS07770

44. Phosphatidylglycerol synthase (n-C18:0), EC 2.7.8.5
   CDP-1,2-dioctadecanoylglycerol + Glycerol 3-phosphate => CMP + proton + Phosphatidylglycerophosphate (dioctadecanoyl, n-C18:0)  (cytoplasm)
   Genes: FC70_RS02065

45. phosphatidylglycerol phosphate phosphatase (n-C18:0), EC 3.1.3.27
   Water + Phosphatidylglycerophosphate (dioctadecanoyl, n-C18:0) => Phosphatidylglycerol (dioctadecanoyl, n-C18:0) + hydrogenphosphate  (cytoplasm)

46. Phosphatidylserine syntase (n-C18:0), EC 2.7.8.8
   CDP-1,2-dioctadecanoylglycerol + L-serine => CMP + proton + phosphatidylserine (dioctadecanoyl, n-C18:0)  (cytoplasm)

47. Phosphatidylserine decarboxylase (n-C18:0), EC 4.1.1.65
   proton + phosphatidylserine (dioctadecanoyl, n-C18:0) => Carbon dioxide + phosphatidylethanolamine (dioctadecanoyl, n-C18:0)  (cytoplasm)

48. 1-octadecanoyl-sn-glycerol 3-phosphate O-acyltransferase (n-C18:0), EC 2.3.1.51
   1-octadecanoyl-sn-glycerol 3-phosphate + Octadecanoyl-ACP (n-C18:0ACP) => acyl carrier protein + 1,2-dioctadecanoyl-sn-glycerol 3-phosphate  (cytoplasm)
   Genes: FC70_RS07725

49. Lysophospholipase L1 (2-acylglycerophosphotidate, n-C18:0), EC 3.1.1.5
   1-octadecanoyl-sn-glycerol 3-phosphate + Water => Glycerol 3-phosphate + proton + octadecanoate (n-C18:0)  (cytoplasm)
   Genes: FC70_RS05155

50. glycerol-3-phosphate acyltransferase (C18:1), EC 2.3.1.15
   Glycerol 3-phosphate + cis-octadec-11-enoyl-[acyl-carrier protein] (n-C18:1) => 1-octadec-11-enoyl-sn-glycerol 3-phosphate + acyl carrier protein  (cytoplasm)
   Genes: FC70_RS08725 and FC70_RS08445

51. 1-octadec-7-enoyl-sn-glycerol 3-phosphate O-acyltransferase (n-C18:1), EC 2.3.1.51
   1-octadec-11-enoyl-sn-glycerol 3-phosphate + cis-octadec-11-enoyl-[acyl-carrier protein] (n-C18:1) => acyl carrier protein + 1,2-dioctadec-11-enoyl-sn-glycerol 3-phosphate  (cytoplasm)
   Genes: FC70_RS07725

52. CDP-diacylglycerol synthetase (n-C18:1), EC 2.7.7.41
   CTP + proton + 1,2-dioctadec-11-enoyl-sn-glycerol 3-phosphate => CDP-1,2-dioctadec-11-enoylglycerol + Diphosphate  (cytoplasm)
   Genes: FC70_RS07770

53. Phosphatidylglycerol synthase (n-C18:1), EC 2.7.8.5
   CDP-1,2-dioctadec-11-enoylglycerol + Glycerol 3-phosphate => CMP + proton + Phosphatidylglycerophosphate (dioctadec-11-enoyl, n-C18:1)  (cytoplasm)
   Genes: FC70_RS02065

54. Lysophospholipase L1 (2-acylglycerophosphotidate, n-C18:1), EC 3.1.1.5
   1-octadec-11-enoyl-sn-glycerol 3-phosphate + Water => Glycerol 3-phosphate + proton + octadecenoate (n-C18:1)  (cytoplasm)
   Genes: FC70_RS05155

55. anteisopentadecanoyl-glycerol-3-phosphate O-acyltransferase, EC 2.3.1.15
   fa4coa,Anteiso-C15:0 CoA Anteisopentadecanoyl-CoA + Glycerol 3-phosphate + proton => 1-anteisopentadecanoyl-sn-glycerol 3-phosphate (12-methyl-tetradecanoyl, anteiso-C15) + Coenzyme A  (cytoplasm)
   Genes: FC70_RS08445 and FC70_RS08725

56. anteisopentadecanoyl-1-acylglycerol-3-phosphate O-acyltransferase, EC 2.3.1.51
   1-anteisopentadecanoyl-sn-glycerol 3-phosphate (12-methyl-tetradecanoyl, anteiso-C15) + fa4coa,Anteiso-C15:0 CoA Anteisopentadecanoyl-CoA => Coenzyme A + proton + 1,2-dianteisopentadecanoyl-sn-glycerol 3-phosphate (12-methyl-tetradecanoyl, anteiso-C15)  (cytoplasm)
   Genes: FC70_RS07725

57. anteisopentadecanoyl-phosphatidate cytidylyltransferase, EC 2.7.7.41
   CTP + proton + 1,2-dianteisopentadecanoyl-sn-glycerol 3-phosphate (12-methyl-tetradecanoyl, anteiso-C15) => CDP-1,2-dianteisopentadecanoylglycerol (12-methyl-tetradecanoyl, anteiso-C15) + Diphosphate  (cytoplasm)
   Genes: FC70_RS07770

58. anteisopentadecanoyl-CDPdiacylglycerolsn-glycerol-3-phosphate 3-phosphatidyltransferase, EC 2.7.8.5
   CDP-1,2-dianteisopentadecanoylglycerol (12-methyl-tetradecanoyl, anteiso-C15) + Glycerol 3-phosphate => CMP + proton + Phosphatidylglycerophosphate (12-methyl-tetradecanoyl, anteiso-C15)  (cytoplasm)
   Genes: FC70_RS02065

59. anteisoheptadecanoyl-glycerol-3-phosphate O-acyltransferase, EC 2.3.1.15
   fa12coa,Anteiso-C17:0 CoA Anteisoheptadecanoyl-CoA + Glycerol 3-phosphate => 1-anteisoheptadecanoyl-sn-glycerol 3-phosphate (14-methyl-hexadecanoyl, anteiso-C17) + Coenzyme A  (cytoplasm)
   Genes: FC70_RS08445 and FC70_RS08725

60. anteisoheptadecanoyl-1-acylglycerol-3-phosphate O-acyltransferase, EC 2.3.1.51
   1-anteisoheptadecanoyl-sn-glycerol 3-phosphate (14-methyl-hexadecanoyl, anteiso-C17) + fa12coa,Anteiso-C17:0 CoA Anteisoheptadecanoyl-CoA => Coenzyme A + 1,2-dianteisoheptadecanoyl-sn-glycerol 3-phosphate (14-methyl-hexadecanoyl, anteiso-C17)  (cytoplasm)
   Genes: FC70_RS07725

61. anteisoheptadecanoyl-phosphatidate cytidylyltransferase, EC 2.7.7.41
   CTP + proton + 1,2-dianteisoheptadecanoyl-sn-glycerol 3-phosphate (14-methyl-hexadecanoyl, anteiso-C17) => CDP-1,2-dianteisoheptadecanoylglycerol (14-methyl-hexadecanoyl, anteiso-C17) + Diphosphate  (cytoplasm)
   Genes: FC70_RS07770

62. anteisoheptadecanoyl-CDPdiacylglycerolsn-glycerol-3-phosphate 3-phosphatidyltransferase, EC 2.7.8.5
   CDP-1,2-dianteisoheptadecanoylglycerol (14-methyl-hexadecanoyl, anteiso-C17) + Glycerol 3-phosphate => CMP + proton + Phosphatidylglycerophosphate (14-methyl-hexadecanoyl, anteiso-C17)  (cytoplasm)
   Genes: FC70_RS02065

63. anteisoheptadecanoyl-Phosphatidylglycerophosphate phosphohydrolase, EC 3.1.3.27
   Water + Phosphatidylglycerophosphate (14-methyl-hexadecanoyl, anteiso-C17) => Phosphatidylglycerol (14-methyl-hexadecanoyl, anteiso-C17) + hydrogenphosphate  (cytoplasm)

64. anteisoheptadecanoyl-CDPdiacylglycerol-serine O-phosphatidyltransferase, EC 2.7.8.8
   CDP-1,2-dianteisoheptadecanoylglycerol (14-methyl-hexadecanoyl, anteiso-C17) + L-serine => CMP + proton + Phosphatidylserine (14-methyl-hexadecanoyl, anteiso-C17)  (cytoplasm)

65. anteisoheptadecanoyl-phosphatidylserine decarboxylase, EC 4.1.1.65
   proton + Phosphatidylserine (14-methyl-hexadecanoyl, anteiso-C17) => Carbon dioxide + Phosphatidylethanolamine (14-methyl-hexadecanoyl, anteiso-C17)  (cytoplasm)

66. anteisoheptadecanoyl-phosphatidic acid phosphatase, EC 3.1.3.4
   Water + 1,2-dianteisoheptadecanoyl-sn-glycerol 3-phosphate (14-methyl-hexadecanoyl, anteiso-C17) => 1,2-Dianteisoheptadecanoyl-sn-glycerol + hydrogenphosphate  (cytoplasm)

67. anteisoheptadecanoyl-UDP-glucosyltransferase (monoglucosyl)
   1,2-Dianteisoheptadecanoyl-sn-glycerol + UDPglucose <=> proton + Monoglucosyl-1,2 dianteisoheptadecanoylglycerol + UDP  (cytoplasm)

68. anteisoheptadecanoyl-UDP-glucosyltransferase (diglucosyl)
   Monoglucosyl-1,2 dianteisoheptadecanoylglycerol + UDPglucose <=> Diglucosyl-1,2 dianteisoheptadecanoylglycerol + proton + UDP  (cytoplasm)

69. anteisoheptadecanoyl-Diacylglycerol kinase, EC 2.7.1.107
   1,2-Dianteisoheptadecanoyl-sn-glycerol + ATP => ADP + proton + 1,2-dianteisoheptadecanoyl-sn-glycerol 3-phosphate (14-methyl-hexadecanoyl, anteiso-C17)  (cytoplasm)
   Genes: FC70_RS08205

70. isotetradecanoyl-glycerol-3-phosphate O-acyltransferase, EC 2.3.1.15
   Glycerol 3-phosphate + proton + fa1coa,Iso-C14:0 CoA Isotetradecanoyl-CoA => 1-isotetradecanoyl-sn-glycerol 3-phosphate (12-methyl-tridecanoyl, iso-C14) + Coenzyme A  (cytoplasm)
   Genes: FC70_RS08445 and FC70_RS08725

71. isotetradecanoyl-1-acylglycerol-3-phosphate O-acyltransferase, EC 2.3.1.51
   1-isotetradecanoyl-sn-glycerol 3-phosphate (12-methyl-tridecanoyl, iso-C14) + fa1coa,Iso-C14:0 CoA Isotetradecanoyl-CoA => Coenzyme A + proton + 1,2-diisotetradecanoyl-sn-glycerol 3-phosphate (12-methyl-tridecanoyl, iso-C14)  (cytoplasm)
   Genes: FC70_RS07725

72. isotetradecanoyl-phosphatidate cytidylyltransferase, EC 2.7.7.41
   CTP + proton + 1,2-diisotetradecanoyl-sn-glycerol 3-phosphate (12-methyl-tridecanoyl, iso-C14) => CDP-1,2-diisotetradecanoylglycerol (12-methyl-tridecanoyl, iso-C14) + Diphosphate  (cytoplasm)
   Genes: FC70_RS07770

73. isotetradecanoyl-CDPdiacylglycerolsn-glycerol-3-phosphate 3-phosphatidyltransferase, EC 2.7.8.5
   CDP-1,2-diisotetradecanoylglycerol (12-methyl-tridecanoyl, iso-C14) + Glycerol 3-phosphate => CMP + proton + Phosphatidylglycerophosphate (12-methyltridecanoyl, iso-C14)  (cytoplasm)
   Genes: FC70_RS02065

74. isopentadecanoyl-glycerol-3-phosphate O-acyltransferase, EC 2.3.1.15
   Glycerol 3-phosphate + proton + fa3coa,Iso-C15:0 CoA Isopentadecanoyl-CoA => 1-isopentadecanoyl-sn-glycerol 3-phosphate (13-methyl-tetradecanoyl, iso-C15) + Coenzyme A  (cytoplasm)
   Genes: FC70_RS08725 and FC70_RS08445

75. isopentadecanoyl-1-acylglycerol-3-phosphate O-acyltransferase, EC 2.3.1.51
   1-isopentadecanoyl-sn-glycerol 3-phosphate (13-methyl-tetradecanoyl, iso-C15) + fa3coa,Iso-C15:0 CoA Isopentadecanoyl-CoA => Coenzyme A + proton + 1,2-diisopentadecanoyl-sn-glycerol 3-phosphate (13-methyl-tetradecanoyl, iso-C15)  (cytoplasm)
   Genes: FC70_RS07725

76. isopentadecanoyl-phosphatidate cytidylyltransferase, EC 2.7.7.41
   CTP + proton + 1,2-diisopentadecanoyl-sn-glycerol 3-phosphate (13-methyl-tetradecanoyl, iso-C15) => CDP-1,2-diisopentadecanoylglycerol (13-methyl-tetradecanoyl, iso-C15) + Diphosphate  (cytoplasm)
   Genes: FC70_RS07770

77. isopentadecanoyl-CDPdiacylglycerolsn-glycerol-3-phosphate 3-phosphatidyltransferase, EC 2.7.8.5
   CDP-1,2-diisopentadecanoylglycerol (13-methyl-tetradecanoyl, iso-C15) + Glycerol 3-phosphate => CMP + proton + Phosphatidylglycerophosphate (13-methyltetradecanoyl, iso-C15)  (cytoplasm)
   Genes: FC70_RS02065

78. isohexadecanoyl-glycerol-3-phosphate O-acyltransferase, EC 2.3.1.15
   Glycerol 3-phosphate + proton + fa6coa,Iso-C16:0 CoA Isohexadecanoyl-CoA => 1-isohexadecanoyl-sn-glycerol 3-phosphate (14-methyl-pentadecanoyl, iso-C16) + Coenzyme A  (cytoplasm)
   Genes: FC70_RS08725 and FC70_RS08445

79. isohexadecanoyl-1-acylglycerol-3-phosphate O-acyltransferase, EC 2.3.1.51
   1-isohexadecanoyl-sn-glycerol 3-phosphate (14-methyl-pentadecanoyl, iso-C16) + fa6coa,Iso-C16:0 CoA Isohexadecanoyl-CoA => Coenzyme A + proton + 1,2-diisohexadecanoyl-sn-glycerol 3-phosphate (14-methyl-pentadecanoyl, iso-C16)  (cytoplasm)
   Genes: FC70_RS07725

80. isohexadecanoyl-phosphatidate cytidylyltransferase, EC 2.7.7.41
   CTP + proton + 1,2-diisohexadecanoyl-sn-glycerol 3-phosphate (14-methyl-pentadecanoyl, iso-C16) => CDP-1,2-diisohexadecanoylglycerol (14-methyl-pentadecanoyl, iso-C16) + Diphosphate  (cytoplasm)
   Genes: FC70_RS07770

81. isohexadecanoyl-CDPdiacylglycerolsn-glycerol-3-phosphate 3-phosphatidyltransferase, EC 2.7.8.5
   CDP-1,2-diisohexadecanoylglycerol (14-methyl-pentadecanoyl, iso-C16) + Glycerol 3-phosphate => CMP + proton + Phosphatidylglycerophosphate (14-methylpentadecanoyl, iso-C16)  (cytoplasm)
   Genes: FC70_RS02065

82. isoheptadecanoyl-glycerol-3-phosphate O-acyltransferase, EC 2.3.1.15
   Glycerol 3-phosphate + fa11coa, Iso-C17:0 CoA Isoheptadecanoyl-CoA => 1-isoheptadecanoyl-sn-glycerol 3-phosphate (15-methyl-hexadecanoyl, iso-C17) + Coenzyme A  (cytoplasm)
   Genes: FC70_RS08725 and FC70_RS08445

83. isoheptadecanoyl-1-acylglycerol-3-phosphate O-acyltransferase, EC 2.3.1.51
   1-isoheptadecanoyl-sn-glycerol 3-phosphate (15-methyl-hexadecanoyl, iso-C17) + fa11coa, Iso-C17:0 CoA Isoheptadecanoyl-CoA => Coenzyme A + 1,2-diisoheptadecanoyl-sn-glycerol 3-phosphate (15-methyl-hexadecanoyl, iso-C17)  (cytoplasm)
   Genes: FC70_RS07725

84. isoheptadecanoyl-phosphatidate cytidylyltransferase, EC 2.7.7.41
   CTP + proton + 1,2-diisoheptadecanoyl-sn-glycerol 3-phosphate (15-methyl-hexadecanoyl, iso-C17) => CDP-1,2-diisoheptadecanoylglycerol (15-methyl-hexadecanoyl, iso-C17) + Diphosphate  (cytoplasm)
   Genes: FC70_RS07770

85. isoheptadecanoyl-CDPdiacylglycerolsn-glycerol-3-phosphate 3-phosphatidyltransferase, EC 2.7.8.5
   CDP-1,2-diisoheptadecanoylglycerol (15-methyl-hexadecanoyl, iso-C17) + Glycerol 3-phosphate => CMP + proton + Phosphatidylglycerophosphate (15-methyl-hexadecanoyl, iso-C17)  (cytoplasm)
   Genes: FC70_RS02065

86. isoheptadecanoyl-Phosphatidylglycerophosphate phosphohydrolase, EC 3.1.3.27
   Water + Phosphatidylglycerophosphate (15-methyl-hexadecanoyl, iso-C17) => Phosphatidylglycerol (15-methyl-hexadecanoyl, iso-C17) + hydrogenphosphate  (cytoplasm)

87. isoheptadecanoyl-CDPdiacylglycerol-serine O-phosphatidyltransferase, EC 2.7.8.8
   CDP-1,2-diisoheptadecanoylglycerol (15-methyl-hexadecanoyl, iso-C17) + L-serine => CMP + proton + Phosphatidylserine (15-methyl-hexadecanoyl, iso-C17)  (cytoplasm)

88. isoheptadecanoyl-phosphatidylserine decarboxylase, EC 4.1.1.65
   proton + Phosphatidylserine (15-methyl-hexadecanoyl, iso-C17) => Carbon dioxide + Phosphatidylethanolamine (15-methyl-hexadecanoyl, iso-C17)  (cytoplasm)

89. isoheptadecanoyl-phosphatidic acid phosphatase, EC 3.1.3.4
   Water + 1,2-diisoheptadecanoyl-sn-glycerol 3-phosphate (15-methyl-hexadecanoyl, iso-C17) => 1,2-Diisoheptadecanoyl-sn-glycerol + hydrogenphosphate  (cytoplasm)

90. isoheptadecanoyl-Diacylglycerol kinase, EC 2.7.1.107
   1,2-Diisoheptadecanoyl-sn-glycerol + ATP => ADP + proton + 1,2-diisoheptadecanoyl-sn-glycerol 3-phosphate (15-methyl-hexadecanoyl, iso-C17)  (cytoplasm)
   Genes: FC70_RS08205

91. glycerol-3-phosphate cytidylyltransferase, EC 2.7.7.39
   CTP + Glycerol 3-phosphate + proton => CDPglycerol + Diphosphate  (cytoplasm)
   Genes: FC70_RS03725

92. Glycerol-3-Phosphate Dehydrogenase (NAD), EC 1.1.1.94
   Glycerol 3-phosphate + Nicotinamide adenine dinucleotide <=> Dihydroxyacetone phosphate + proton + Nicotinamide adenine dinucleotide - reduced  (cytoplasm)
   Genes: FC70_RS01400

93. glycerol-3-phosphate dehydrogenase (NADP), EC 1.1.1.94
   Glycerol 3-phosphate + Nicotinamide adenine dinucleotide phosphate => Dihydroxyacetone phosphate + proton + Nicotinamide adenine dinucleotide phosphate - reduced  (cytoplasm)
   Genes: FC70_RS01400

94. diacylglycerol kinase (n-C12:0), EC 2.7.1.107
   1,2-Diacyl-sn-glycerol (didodecanoyl, n-C12:0) + ATP => ADP + proton + 1,2-didodecanoyl-sn-glycerol 3-phosphate  (cytoplasm)
   Genes: FC70_RS08205

95. diacylglycerol kinase (n-C14:0), EC 2.7.1.107
   1,2-Diacyl-sn-glycerol (ditetradecanoyl, n-C14:0) + ATP => ADP + proton + 1,2-ditetradecanoyl-sn-glycerol 3-phosphate  (cytoplasm)
   Genes: FC70_RS08205

96. diacylglycerol kinase (n-C14:1), EC 2.7.1.107
   1,2-Diacyl-sn-glycerol (ditetradec-7-enoyl, n-C14:1) + ATP => ADP + proton + 1,2-ditetradec-7-enoyl-sn-glycerol 3-phosphate  (cytoplasm)
   Genes: FC70_RS08205

97. diacylglycerol kinase (n-C16:0), EC 2.7.1.107
   1,2-Diacyl-sn-glycerol (dihexadecanoyl, n-C16:0) + ATP => ADP + proton + 1,2-dihexadecanoyl-sn-glycerol 3-phosphate  (cytoplasm)
   Genes: FC70_RS08205

98. diacylglycerol kinase (n-C16:1), EC 2.7.1.107
   1,2-Diacyl-sn-glycerol (dihexadec-9-enoyl, n-C16:1) + ATP => ADP + proton + 1,2-dihexadec-9-enoyl-sn-glycerol 3-phosphate  (cytoplasm)
   Genes: FC70_RS08205

99. diacylglycerol kinase (n-C18:0), EC 2.7.1.107
   1,2-Diacyl-sn-glycerol (dioctadecanoyl, n-C18:0) + ATP => ADP + proton + 1,2-dioctadecanoyl-sn-glycerol 3-phosphate  (cytoplasm)
   Genes: FC70_RS08205

100. diacylglycerol kinase (n-C18:1), EC 2.7.1.107
   1,2-Diacyl-sn-glycerol (dioctadec-11-enoyl, n-C18:1) + ATP => ADP + proton + 1,2-dioctadec-11-enoyl-sn-glycerol 3-phosphate  (cytoplasm)
   Genes: FC70_RS08205

101. Glycerophosphodiester Phosphodiesterase (Glycerophosphocholine), EC 3.1.4.2, 3.1.4.46
   sn-Glycero-3-phosphocholine + Water => Choline + Glycerol 3-phosphate + proton  (cytoplasm)
   Genes: FC70_RS01775 or FC70_RS01930

102. anteisopentadecanoyl-Diacylglycerol kinase, EC 2.7.1.107
   1,2-Dianteisopentadecanoyl-sn-glycerol + ATP => ADP + proton + 1,2-dianteisopentadecanoyl-sn-glycerol 3-phosphate (12-methyl-tetradecanoyl, anteiso-C15)  (cytoplasm)
   Genes: FC70_RS08205

103. isohexadecanoyl-Diacylglycerol kinase, EC 2.7.1.107
   1,2-Diisohexadecanoyl-sn-glycerol + ATP => ADP + proton + 1,2-diisohexadecanoyl-sn-glycerol 3-phosphate (14-methyl-pentadecanoyl, iso-C16)  (cytoplasm)
   Genes: FC70_RS08205

104. isopentadecanoyl-Diacylglycerol kinase, EC 2.7.1.107
   1,2-Diisopentadecanoyl-sn-glycerol + ATP => ADP + proton + 1,2-diisopentadecanoyl-sn-glycerol 3-phosphate (13-methyl-tetradecanoyl, iso-C15)  (cytoplasm)
   Genes: FC70_RS08205

105. isotetradecanoyl-Diacylglycerol kinase, EC 2.7.1.107
   1,2-Diisotetradecanoyl-sn-glycerol + ATP => ADP + proton + 1,2-diisotetradecanoyl-sn-glycerol 3-phosphate (12-methyl-tridecanoyl, iso-C14)  (cytoplasm)
   Genes: FC70_RS08205

106. Lysophospholipase L1 (2-acylglycerophosphoethanolamine, n-C12:0), EC 3.1.1.5
   1-Acyl-sn-glycero-3-phosphoethanolamine (n-C12:0) + Water => laurate + sn-Glycero-3-phosphoethanolamine + proton  (cytoplasm)
   Genes: FC70_RS05155

107. Glycerophosphodiester phosphodiesterase (Glycerophosphoethanolamine), EC 3.1.4.46
   sn-Glycero-3-phosphoethanolamine + Water => Ethanolamine + Glycerol 3-phosphate + proton  (cytoplasm)
   Genes: FC70_RS01775 or FC70_RS01930

108. Lysophospholipase L1 (2-acylglycerophosphoethanolamine, n-C14:0), EC 3.1.1.5
   1-Acyl-sn-glycero-3-phosphoethanolamine (n-C14:0) + Water => sn-Glycero-3-phosphoethanolamine + proton + tetradecanoate (n-C14:0)  (cytoplasm)
   Genes: FC70_RS05155

109. Lysophospholipase L1 (2-acylglycerophosphoethanolamine, n-C14:1), EC 3.1.1.5
   1-Acyl-sn-glycero-3-phosphoethanolamine (n-C14:1) + Water => sn-Glycero-3-phosphoethanolamine + proton + tetradecenoate (n-C14:1)  (cytoplasm)
   Genes: FC70_RS05155

110. Lysophospholipase L1 (2-acylglycerophosphoethanolamine, n-C16:0), EC 3.1.1.5
   1-Acyl-sn-glycero-3-phosphoethanolamine (n-C16:0) + Water => sn-Glycero-3-phosphoethanolamine + proton + Hexadecanoate (n-C16:0)  (cytoplasm)
   Genes: FC70_RS05155

111. Lysophospholipase L1 (2-acylglycerophosphoethanolamine, n-C16:1), EC 3.1.1.5
   1-Acyl-sn-glycero-3-phosphoethanolamine (n-C16:1) + Water => sn-Glycero-3-phosphoethanolamine + proton + Hexadecenoate (n-C16:1)  (cytoplasm)
   Genes: FC70_RS05155

112. Lysophospholipase L1 (2-acylglycerophosphoethanolamine, n-C18:0), EC 3.1.1.5
   1-Acyl-sn-glycero-3-phosphoethanolamine (n-C18:0) + Water => sn-Glycero-3-phosphoethanolamine + proton + octadecanoate (n-C18:0)  (cytoplasm)
   Genes: FC70_RS05155

113. Lysophospholipase L1 (2-acylglycerophosphoethanolamine, n-C18:1), EC 3.1.1.5
   1-Acyl-sn-glycero-3-phosphoethanolamine (n-C18:1) + Water => sn-Glycero-3-phosphoethanolamine + proton + octadecenoate (n-C18:1)  (cytoplasm)
   Genes: FC70_RS05155

114. Lysophospholipase L1 (2-acylglycerophosphoglycerol, n-C12:0), EC 3.1.1.5
   1-Acyl-sn-glycero-3-phosphoglycerol (n-C12:0) + Water => laurate + Glycerophosphoglycerol + proton  (cytoplasm)
   Genes: FC70_RS05155

115. Glycerophosphodiester phosphodiesterase (Glycerophosphoglycerol), EC 3.1.4.46
   Glycerophosphoglycerol + Water => Glycerol 3-phosphate + Glycerol + proton  (cytoplasm)
   Genes: FC70_RS01775 or FC70_RS01930

116. Lysophospholipase L1 (2-acylglycerophosphoglycerol, n-C14:0), EC 3.1.1.5
   1-Acyl-sn-glycero-3-phosphoglycerol (n-C14:0) + Water => Glycerophosphoglycerol + proton + tetradecanoate (n-C14:0)  (cytoplasm)
   Genes: FC70_RS05155

117. Lysophospholipase L1 (2-acylglycerophosphoglycerol, n-C14:1), EC 3.1.1.5
   1-Acyl-sn-glycero-3-phosphoglycerol (n-C14:1) + Water => Glycerophosphoglycerol + proton + tetradecenoate (n-C14:1)  (cytoplasm)
   Genes: FC70_RS05155

118. Lysophospholipase L1 (2-acylglycerophosphoglycerol, n-C16:0), EC 3.1.1.5
   1-Acyl-sn-glycero-3-phosphoglycerol (n-C16:0) + Water => Glycerophosphoglycerol + proton + Hexadecanoate (n-C16:0)  (cytoplasm)
   Genes: FC70_RS05155

119. Lysophospholipase L1 (2-acylglycerophosphoglycerol, n-C16:1), EC 3.1.1.5
   1-Acyl-sn-glycero-3-phosphoglycerol (n-C16:1) + Water => Glycerophosphoglycerol + proton + Hexadecenoate (n-C16:1)  (cytoplasm)
   Genes: FC70_RS05155

120. Lysophospholipase L1 (2-acylglycerophosphoglycerol, n-C18:0), EC 3.1.1.5
   1-Acyl-sn-glycero-3-phosphoglycerol (n-C18:0) + Water => Glycerophosphoglycerol + proton + octadecanoate (n-C18:0)  (cytoplasm)
   Genes: FC70_RS05155

121. Lysophospholipase L1 (2-acylglycerophosphoglycerol, n-C18:1), EC 3.1.1.5
   1-Acyl-sn-glycero-3-phosphoglycerol (n-C18:1) + Water => Glycerophosphoglycerol + proton + octadecenoate (n-C18:1)  (cytoplasm)
   Genes: FC70_RS05155

122. Lysophospholipase L2 (2-acylglycerophosphotidate, n-C12:0), EC 3.1.1.5
   2-dodecanoyl-sn-glycerol 3-phosphate + Water => laurate + Glycerol 3-phosphate + 2 proton  (cytoplasm)
   Genes: FC70_RS05155

123. Lysophospholipase L2 (2-acylglycerophosphotidate, n-C14:0), EC 3.1.1.5
   2-tetradecanoyl-sn-glycerol 3-phosphate + Water => Glycerol 3-phosphate + 2 proton + tetradecanoate (n-C14:0)  (cytoplasm)
   Genes: FC70_RS05155

124. Lysophospholipase L2 (2-acylglycerophosphotidate, n-C14:1), EC 3.1.1.5
   2-tetradec-7-enoyl-sn-glycerol 3-phosphate + Water => Glycerol 3-phosphate + 2 proton + tetradecenoate (n-C14:1)  (cytoplasm)
   Genes: FC70_RS05155

125. Lysophospholipase L2 (2-acylglycerophosphotidate, n-C16:0), EC 3.1.1.5
   2-hexadecanoyl-sn-glycerol 3-phosphate + Water => Glycerol 3-phosphate + 2 proton + Hexadecanoate (n-C16:0)  (cytoplasm)
   Genes: FC70_RS05155

126. Lysophospholipase L2 (2-acylglycerophosphotidate, n-C16:1), EC 3.1.1.5
   2-hexadec-9-enoyl-sn-glycerol 3-phosphate + Water => Glycerol 3-phosphate + 2 proton + Hexadecenoate (n-C16:1)  (cytoplasm)
   Genes: FC70_RS05155

127. Lysophospholipase L2 (2-acylglycerophosphotidate, n-C18:0), EC 3.1.1.5
   2-octadecanoyl-sn-glycerol 3-phosphate + Water => Glycerol 3-phosphate + 2 proton + octadecanoate (n-C18:0)  (cytoplasm)
   Genes: FC70_RS05155

128. Lysophospholipase L2 (2-acylglycerophosphotidate, n-C18:1), EC 3.1.1.5
   2-octadec-11-enoyl-sn-glycerol 3-phosphate + Water => Glycerol 3-phosphate + 2 proton + octadecenoate (n-C18:1)  (cytoplasm)
   Genes: FC70_RS05155

129. Lysophospholipase L2 (2-acylglycerophosphoethanolamine, n-C12:0), EC 3.1.1.5
   2-Acyl-sn-glycero-3-phosphoethanolamine (n-C12:0) + Water => laurate + sn-Glycero-3-phosphoethanolamine + proton  (cytoplasm)
   Genes: FC70_RS05155

130. Lysophospholipase L2 (2-acylglycerophosphoethanolamine, n-C14:0), EC 3.1.1.5
   2-Acyl-sn-glycero-3-phosphoethanolamine (n-C14:0) + Water => sn-Glycero-3-phosphoethanolamine + proton + tetradecanoate (n-C14:0)  (cytoplasm)
   Genes: FC70_RS05155

131. Lysophospholipase L2 (2-acylglycerophosphoethanolamine, n-C14:1), EC 3.1.1.5
   2-Acyl-sn-glycero-3-phosphoethanolamine (n-C14:1) + Water => sn-Glycero-3-phosphoethanolamine + proton + tetradecenoate (n-C14:1)  (cytoplasm)
   Genes: FC70_RS05155

132. Lysophospholipase L2 (2-acylglycerophosphoethanolamine, n-C16:0), EC 3.1.1.5
   2-Acyl-sn-glycero-3-phosphoethanolamine (n-C16:0) + Water => sn-Glycero-3-phosphoethanolamine + proton + Hexadecanoate (n-C16:0)  (cytoplasm)
   Genes: FC70_RS05155

133. Lysophospholipase L2 (2-acylglycerophosphoethanolamine, n-C16:1), EC 3.1.1.5
   2-Acyl-sn-glycero-3-phosphoethanolamine (n-C16:1) + Water => sn-Glycero-3-phosphoethanolamine + proton + Hexadecenoate (n-C16:1)  (cytoplasm)
   Genes: FC70_RS05155

134. Lysophospholipase L2 (2-acylglycerophosphoethanolamine, n-C18:0), EC 3.1.1.5
   2-Acyl-sn-glycero-3-phosphoethanolamine (n-C18:0) + Water => sn-Glycero-3-phosphoethanolamine + proton + octadecanoate (n-C18:0)  (cytoplasm)
   Genes: FC70_RS05155

135. Lysophospholipase L2 (2-acylglycerophosphoethanolamine, n-C18:1), EC 3.1.1.5
   2-Acyl-sn-glycero-3-phosphoethanolamine (n-C18:1) + Water => sn-Glycero-3-phosphoethanolamine + proton + octadecenoate (n-C18:1)  (cytoplasm)
   Genes: FC70_RS05155

136. Lysophospholipase L2 (2-acylglycerophosphoglycerol, n-C12:0), EC 3.1.1.5
   2-Acyl-sn-glycero-3-phosphoglycerol (n-C12:0) + Water => laurate + Glycerophosphoglycerol + proton  (cytoplasm)
   Genes: FC70_RS05155

137. Lysophospholipase L2 (2-acylglycerophosphoglycerol, n-C14:0), EC 3.1.1.5
   2-Acyl-sn-glycero-3-phosphoglycerol (n-C14:0) + Water => Glycerophosphoglycerol + proton + tetradecanoate (n-C14:0)  (cytoplasm)
   Genes: FC70_RS05155

138. Lysophospholipase L2 (2-acylglycerophosphoglycerol, n-C14:1), EC 3.1.1.5
   2-Acyl-sn-glycero-3-phosphoglycerol (n-C14:1) + Water => Glycerophosphoglycerol + proton + tetradecenoate (n-C14:1)  (cytoplasm)
   Genes: FC70_RS05155

139. Lysophospholipase L2 (2-acylglycerophosphoglycerol, n-C16:0), EC 3.1.1.5
   2-Acyl-sn-glycero-3-phosphoglycerol (n-C16:0) + Water => Glycerophosphoglycerol + proton + Hexadecanoate (n-C16:0)  (cytoplasm)
   Genes: FC70_RS05155

140. Lysophospholipase L2 (2-acylglycerophosphoglycerol, n-C16:1), EC 3.1.1.5
   2-Acyl-sn-glycero-3-phosphoglycerol (n-C16:1) + Water => Glycerophosphoglycerol + proton + Hexadecenoate (n-C16:1)  (cytoplasm)
   Genes: FC70_RS05155

141. Lysophospholipase L2 (2-acylglycerophosphoglycerol, n-C18:0), EC 3.1.1.5
   2-Acyl-sn-glycero-3-phosphoglycerol (n-C18:0) + Water => Glycerophosphoglycerol + proton + octadecanoate (n-C18:0)  (cytoplasm)
   Genes: FC70_RS05155

142. Lysophospholipase L2 (2-acylglycerophosphoglycerol, n-C18:1), EC 3.1.1.5
   2-Acyl-sn-glycero-3-phosphoglycerol (n-C18:1) + Water => Glycerophosphoglycerol + proton + octadecenoate (n-C18:1)  (cytoplasm)
   Genes: FC70_RS05155

Genes: FC70_RS05660, FC70_RS07725, FC70_RS02210, FC70_RS02040, FC70_RS06890, FC70_RS08205, FC70_RS07770, FC70_RS08445, FC70_RS08725, FC70_RS03725, FC70_RS01400, FC70_RS06135, FC70_RS05595, FC70_RS08650, FC70_RS01775, FC70_RS01930, FC70_RS05155, FC70_RS02065

Subsystem: Glycerophospholipid metabolism